Carbohydrate-active enzymes of one genome, by CAZy family (locus or protein name [GenBank protein]).
Glycoside Hydrolases (GH) in 50 proteins; GlycosylTransferases (GT) in 41 proteins; Polysaccharide Lyases (PL) in 18 proteins; Carbohydrate Esterases (CE) in 7 proteins; Carbohydrate-Binding Modules (CBM) in 11 proteins

GH1 (5): JRZ84_12950 (AscB) [QVH74412.1]; JRZ84_01965 [QVH76372.1]; JRZ84_18075 [QVH75284.1]; JRZ84_18110 [QVH75291.1]; JRZ84_18070 [QVH75283.1]
GH2 (1): JRZ84_07515 [QVH77338.1]
GH3 (3): JRZ84_08905 (BglX) [QVH77582.1]; JRZ84_09135 [QVH77620.1]; JRZ84_13275 (NagZ) [QVH74470.1]
GH5 (1): JRZ84_04490 [QVH76813.1]
GH5+CBM5 (1): JRZ84_13800 [QVH74564.1]
GH8 (1): JRZ84_21365 [QVH75873.1]
GH19 (2): JRZ84_14815 [QVH78211.1]; JRZ84_20220 [QVH75678.1]
GH23 (4): JRZ84_19080 (SltY) [QVH75470.1]; JRZ84_16005 [QVH74941.1]; JRZ84_05065 (MltC) [QVH76906.1]; JRZ84_16445 (MltF) [QVH75016.1]
GH23+CBM50+CBM50 (1): JRZ84_16880 (MltD) [QVH75086.1]
GH24 (1): JRZ84_15955 [QVH74932.1]
GH28 (3): JRZ84_06005 [QVH77077.1]; JRZ84_20800 [QVH75783.1]; JRZ84_20805 [QVH75784.1]
GH31 (1): JRZ84_13245 [QVH74464.1]
GH32 (2): JRZ84_11165 [QVH77996.1]; JRZ84_01815 [QVH76342.1]
GH33 (1): JRZ84_18500 [QVH75363.1]
GH36 (1): JRZ84_07950 [QVH77413.1]
GH42 (1): JRZ84_15395 [QVH74835.1]
GH43+CBM91 (1): JRZ84_03720 [QVH76676.1]
GH53 (1): JRZ84_15400 [QVH74836.1]
GH73 (1): JRZ84_13650 (FlgJ) [QVH74537.1]
GH77 (1): JRZ84_20410 (MalQ) [QVH75714.1]
GH91 (1): JRZ84_11155 [QVH77994.1]
GH102 (1): JRZ84_05185 (MltA) [QVH76927.1]
GH103 (2): JRZ84_11865 [QVH74227.1]; JRZ84_03805 (MltB) [QVH76692.1]
GH104 (1): JRZ84_13815 [QVH74567.1]
GH105 (2): JRZ84_17720 [QVH75220.1]; JRZ84_18425 [QVH75348.1]
GH186 (1): JRZ84_13440 [QVH78190.1]
GHnc (5): JRZ84_04780 [QVH78069.1]; JRZ84_04815 [QVH76864.1]; JRZ84_07410 [QVH77320.1]; JRZ84_14045 [QVH74602.1]; JRZ84_13325 (MltG) [QVH74480.1]
GT1 (2): JRZ84_14350 [QVH74647.1]; JRZ84_04165 [QVH76754.1]
GT2 (11): JRZ84_02685 [QVH76495.1]; JRZ84_22105 (ArnC) [QVH78308.1]; JRZ84_13435 (MdoH) [QVH74500.1]; JRZ84_06925 [QVH77238.1]; JRZ84_08675 [QVH77540.1]; JRZ84_21385 (BcsA) [QVH75877.1]; JRZ84_06930 [QVH77239.1]; JRZ84_21970 [QVH75977.1]; JRZ84_06895 [QVH77232.1]; JRZ84_00765 [QVH76160.1]; JRZ84_06935 [QVH77240.1]
GT4 (5): JRZ84_00775 [QVH76161.1]; JRZ84_02695 [QVH76496.1]; JRZ84_19310 [QVH75515.1]; JRZ84_02690 [QVH78040.1]; JRZ84_00790 [QVH76164.1]
GT5 (1): JRZ84_20445 (GlgA) [QVH75721.1]
GT9 (4): JRZ84_00780 [QVH76162.1]; JRZ84_00795 (RfaQ) [QVH76165.1]; JRZ84_00800 (RfaC) [QVH76166.1]; JRZ84_00805 (RfaF) [QVH76167.1]
GT19 (1): JRZ84_05345 (LpxB) [QVH76959.1]
GT26 (1): JRZ84_20730 (RffM) [QVH75770.1]
GT28 (1): JRZ84_18680 (MurG) [QVH75394.1]
GT30 (1): JRZ84_00770 (WaaA) [QVH78013.1]
GT35 (2): JRZ84_20440 (GlgP) [QVH75720.1]; JRZ84_20415 (MalP) [QVH75715.1]
GT41 (1): JRZ84_13545 [QVH74517.1]
GT51 (3): JRZ84_20330 (MrcA) [QVH75698.1]; JRZ84_16725 (MrcB) [QVH75059.1]; JRZ84_01630 (MtgA) [QVH76308.1]
GT56 (1): JRZ84_20740 [QVH75772.1]
GT81 (1): JRZ84_10875 [QVH77942.1]
GT83 (1): JRZ84_22120 (ArnT) [QVH76006.1]
GT84+GH189+GH94 (1): JRZ84_07965 [QVH77416.1]
GT119 (2): JRZ84_06350 (MrdB) [QVH77141.1]; JRZ84_18685 (FtsW) [QVH75395.1]
GT120 (1): JRZ84_20735 (WzyE) [QVH75771.1]
GT121 (1): JRZ84_00785 [QVH76163.1]
PL1 (7): JRZ84_15920 (fragment) [QVH78224.1]; JRZ84_02940 [QVH76540.1]; JRZ84_20245 [QVH75683.1]; JRZ84_16405 [QVH75009.1]; JRZ84_20255 [QVH75685.1]; JRZ84_16400 [QVH75008.1]; JRZ84_20250 [QVH75684.1]
PL2 (1): JRZ84_11425 [QVH74157.1]
PL3 (2): JRZ84_15435 [QVH74840.1]; JRZ84_11210 [QVH74121.1]
PL4 (2): JRZ84_10770 [QVH77922.1]; JRZ84_04405 [QVH76799.1]
PL9 (3): JRZ84_21910 [QVH75967.1]; JRZ84_09945 [QVH77765.1]; JRZ84_13805 [QVH74565.1]
PL22 (1): JRZ84_11540 [QVH74178.1]
PL26 (1): JRZ84_08050 [QVH77431.1]
PL38 (1): JRZ84_01635 [QVH76309.1]
CE2 (1): JRZ84_12885 [QVH74404.1]
CE4 (1): JRZ84_17450 (PuuE) [QVH75176.1]
CE8 (2): JRZ84_09050 [QVH77609.1]; JRZ84_16415 [QVH75011.1]
CE9 (1): JRZ84_06490 (NagA) [QVH77161.1]
CE11 (1): JRZ84_18655 (LpxC) [QVH75389.1]
CE12 (1): JRZ84_16410 [QVH75010.1]
CBM48+GH13 (2): JRZ84_20460 (GlgB) [QVH75724.1]; JRZ84_20455 (GlgX) [QVH75723.1]
CBM50 (2): JRZ84_10290 (MepM) [QVH77831.1]; JRZ84_17625 (NlpD) [QVH78253.1]
CBM50+CBM50 (1): JRZ84_19250 (AmiB) [QVH75504.1]
CBM63 (2): JRZ84_04485 [QVH76812.1]; JRZ84_10910 [QVH78144.1]
CBM108 (1): JRZ84_08930 [QVH77587.1]

Name of this entry: Dickeya dianthicola 16JP05.